Peptidoglycan recycling in Saccharopolyspora karakumensis

Class: Cell wall biogenesis. Proteins placed by automatic annotation (unreviewed entries).

Member: anhydro-N-acetylmuramic acid kinase (EC 2.7.1.170). Genes: anmK (E1202_27160, A0A4R5B903)
  1,6-anhydro-N-acetyl-beta-muramate + ATP + H2O = N-acetyl-D-muramate 6-phosphate + ADP + H(+) [RHEA:24952]
